Xylella fastidiosa Salento-1
============================

Carbohydrate-active enzymes of this genome, by CAZy family (locus or protein name [GenBank protein]).
Taxonomy ID: 2371
Lineage: cellular organisms; Bacteria; Pseudomonadati; Pseudomonadota; Gammaproteobacteria; Lysobacterales; Lysobacteraceae; Xylella
Glycoside Hydrolases (GH) in 24 proteins; GlycosylTransferases (GT) in 25 proteins; Carbohydrate Esterases (CE) in 2 proteins; Carbohydrate-Binding Modules (CBM) in 5 proteins

GH2
  BCV75_09610 [AVI21376.1]
GH3
  BCV75_01825 [AVI21645.1]
  BCV75_09615 [AVI21377.1]
  BCV75_03025 [AVI20343.1]
GH5
  BCV75_10800 [AVI21565.1]
GH5+CBM2
  BCV75_09730 [AVI21393.1]
GH5+CBM63
  BCV75_09750 [AVI21397.1]
GH18
  BCV75_09600 [AVI21374.1]
GH20
  BCV75_09605 [AVI21375.1]
GH23
  BCV75_07425 [AVI21027.1]
GH24
  BCV75_06000 [AVI20795.1]
  BCV75_05345 [AVI20695.1]
  BCV75_06555 [AVI20885.1]
GH25
  BCV75_02895 [AVI20324.1]
GH28
  BCV75_02530 [AVI20274.1]
GH29
  BCV75_10825 [AVI21569.1]
  BCV75_00415 [AVI19945.1]
GH35
  BCV75_09635 [AVI21380.1]
GH92
  BCV75_09630 [AVI21379.1]
GH103
  BCV75_03775 [AVI20460.1]
GH125
  BCV75_09625 [AVI21378.1]
GH144
  BCV75_02620 [AVI20287.1]
GH186
  BCV75_10700 [AVI21545.1]
GHnc
  BCV75_03770 [AVI20459.1]
GT2
  BCV75_02270 [AVI20238.1]
  BCV75_00730 [AVI19995.1]
  BCV75_06250 [AVI20836.1]
  BCV75_03325 [AVI20388.1]
  BCV75_04410 [AVI20557.1]
  BCV75_06200 [AVI20828.1]
  BCV75_06195 [AVI20827.1]
GT4
  BCV75_00395 [AVI19942.1]
  BCV75_02985 [AVI20339.1]
  BCV75_09460 [AVI21351.1]
  BCV75_06970 [AVI20954.1]
  BCV75_09490 (fragment) [AVI21356.1]
GT4+GT4
  BCV75_09450 [AVI21349.1]
  BCV75_02250 [AVI20234.1]
GT9
  BCV75_03880 [AVI20478.1]
GT19
  BCV75_08765 [AVI21247.1]
GT26
  BCV75_03005 [AVI21678.1]
GT28
  BCV75_09800 [AVI21405.1]
GT51
  BCV75_01525 [AVI20123.1]
  BCV75_05795 [AVI20764.1]
  BCV75_03490 [AVI20414.1]
GT70
  BCV75_03000 [AVI21677.1]
GT119
  BCV75_09805 [AVI21406.1]
GT121
  BCV75_04405 [AVI20556.1]
  BCV75_00400 [AVI19943.1]
CE9
  BCV75_06990 [AVI20958.1]
CE11
  BCV75_09770 [AVI21401.1]
CBM32
  BCV75_02640 [AVI21668.1]
CBM50
  BCV75_09570 [AVI21369.1]
  BCV75_09230 [AVI21315.1]